Asparagine biosynthesis in Tannerella forsythia 92A2

Genome GCF_000238215.1 (Bacteroidota); 2 of 2 orthologous groups present.

- AsnA, Asparagine synthetase A (COG2502; EC 6.3.1.1): BFO_RS10065 (WP_014225612.1, 344 aa)
- AsnB, Asparagine synthetase B (glutamine-hydrolyzing) (COG0367; EC 6.3.5.4): BFO_RS04610 (WP_014224471.1, 605 aa)
